Sphingolipid metabolism in unclassified Roseburia (metagenomic species pangenome msp_0885)
Subsystem of Gut microbiome atlas model msp_0885, a genome-scale metabolic model of unclassified Roseburia (metagenomic species pangenome msp_0885). It holds 3 reactions.
The model file names no subsystems; reactions are grouped by the subsystem or pathway that their identifiers have in BiGG, VMH, KEGG or MetaCyc, so a group may be only a fragment of its pathway.

1. beta-D-Galactosyl-1,4-beta-D-glucosylceramide galactohydrolase (rxn02409), EC 3.2.1.23
   H2O + LacCer -> beta D-Galactose + Glucocerebroside  (cytosol)

2. beta-D-Galactosyl-1,4-beta-D-glucosylceramide galactohydrolase (rxn11567), EC 3.2.1.23
   H2O + LacCer -> Galactose + Glucocerebroside  (cytosol)

3. Digalactosylceramide galactohydrolase (rxn11587), EC 3.2.1.22
   H2O + Digalactosylceramide -> Galactose + Cerebroside  (cytosol)